One subsystem of Path2Models BMID000000141783, a genome-scale metabolic model of Vibrio sp. (strain Ex25): 16 reactions and 22 genes.
The model assigns no subsystems; reactions are grouped by the KEGG pathway of their KEGG reaction, so a group may be only a fragment of its pathway. Arrows are two-way because the pipeline did not curate directions.

reaction | equation | compartment | EC | gene rule | PMID
Biotinyl-5'-AMP:apo-[carboxylase] ligase (AMP-forming) | H(+) + AMP + Holo-[carboxylase] <-> biotinyl-5'-AMP + Apo-[carboxylase] | intracellular | 6.3.4.10, 6.3.4.11, 6.3.4.15, 6.3.4.9 | birA [VEA_002163] | -
biotin:CoA ligase (AMP-forming) | H(+) + ATP + biotin <-> diphosphate(3-) + biotinyl-5'-AMP | intracellular | 6.2.1.11, 6.3.4.10, 6.3.4.11, 6.3.4.15, 6.3.4.9 | birA [VEA_002163] | -
6-Carboxyhyxanoate:CoA ligase (AMP-forming) | diphosphate(3-) + AMP + pimeloyl-CoA(5-) <-> CoA + pimelate(2-) + ATP | intracellular | 6.2.1.14 | MetaCyc_GJJG_2368_MONOMER | -
7,8-Diaminononanoate:carbon-dioxide cyclo-ligase | 3 H(+) + dethiobiotin(1-) + ADP + phosphate <-> 7,8-diaminononanoate cation + CO(2) + ATP | intracellular | 6.3.3.3 | bioD [VEA_003868] or MetaCyc_GJJG_2366_MONOMER | -
6-Carboxyhexanoyl-CoA:L-alanine C-carboxyhexanoyltransferase (decarboxylating) | H(+) + L-alanine zwitterion + pimeloyl-CoA(5-) <-> 8-amino-7-oxononanoic acid zwitterion + CoA + CO(2) | intracellular | 2.3.1.47 | bioF [VEA_003870] or MetaCyc_GJJG_3355_MONOMER or MetaCyc_GJJG_2368_MONOMER | -
S-Adenosyl-L-methionine:8-amino-7-oxononanoate aminotransferase | 8-amino-7-oxononanoic acid zwitterion + S-adenosyl-L-methionine <-> 7,8-diaminononanoate cation + S-adenosyl-4-methylthio-2-oxobutanoate | intracellular | 2.6.1.62 | bioA [VEA_003872] or MetaCyc_GJJG_2370_MONOMER or MetaCyc_GJJG_2846_MONOMER | -
RXN-11484.c | 8-amino-7-oxononanoic acid zwitterion + CO(2) + holo-[acyl-carrier protein] <-> Pimelyl-[acyl-carrier protein] + L-alanine zwitterion | intracellular | 2.3.1.47 | bioF [VEA_003870] | -
pimelyl-[acyl-carrier protein] methyl ester hydrolase | Pimelyl-[acyl-carrier protein] + methanol <-> Pimelyl-[acyl-carrier protein] methyl ester + H2O | intracellular | 3.1.1.85 | bioH [VEA_001876] | -
glutaryl-[acp]-methyl-ester:malonyl-[acyl-carrier protein] C-acyltransferase (decarboxylating) | CO(2) + holo-[acyl-carrier protein] + 3-Ketopimeloyl-[acp] methyl ester <-> carboxyacetyl-[acyl-carrier protein] + Glutaryl-[acp] methyl ester | intracellular | 2.3.1.179, 2.3.1.41 | fabB [VEA_002870] or VEA_RS12635 [VEA_004075] or fabF [VEA_002998] or VEA_RS12650 [VEA_004078] | -
S-adenosyl-L-methionine:malonyl-CoA O-methyltransferase | H(+) + S-adenosyl-L-homocysteine + Malonyl-[acp] methyl ester <-> S-adenosyl-L-methionine + carboxyacetyl-[acyl-carrier protein] | intracellular | 2.1.1.197 | bioC [VEA_003869] | -
dethiobiotin:sulfur sulfurtransferase | 2 H(+) + dethiobiotin(1-) + 2 S-adenosyl-L-methionine + 2 e(-) + a sulfur acceptor <-> biotin + 2 5'-deoxyadenosine + 2 L-methionine zwitterion | intracellular | 2.8.1.6 | bioB [VEA_003871] | -
malonyl-[acyl-carrier protein]-methyl-ester:malonyl-[acyl-carrier protein] C-acyltransferase | CO(2) + holo-[acyl-carrier protein] + 3-Ketoglutaryl-[acp] methyl ester <-> carboxyacetyl-[acyl-carrier protein] + Malonyl-[acp] methyl ester | intracellular | 2.3.1.179, 2.3.1.41 | fabB [VEA_002870] or VEA_RS12635 [VEA_004075] or fabF [VEA_002998] or VEA_RS12650 [VEA_004078] | -
3-hydroxyglutaryl-[acp]-methyl-ester:NADP+ oxidoreductase | H(+) + NADPH + 3-Ketoglutaryl-[acp] methyl ester <-> NADP(+) + 3-Hydroxyglutaryl-[acp] methyl ester | intracellular | 1.1.1.100 | VEA_RS16880 [VEA_000369] or VEA_RS18005 [VEA_000603] or VEA_RS22705 [VEA_001551] or fabG [VEA_002996] or VEA_RS09085 [VEA_003354] or fabG [VEA_004077] | -
3-hydroxyglutaryl-[acp]-methyl-ester hydro-lyase | H2O + Enoylglutaryl-[acp] methyl ester <-> 3-Hydroxyglutaryl-[acp] methyl ester | intracellular | 4.2.1.59 | fabZ [VEA_002758] | -
3-hydroxypimeloyl-[acp]-methyl-ester:NADP+ oxidoreductase | H(+) + NADPH + 3-Ketopimeloyl-[acp] methyl ester <-> NADP(+) + 3-Hydroxypimeloyl-[acp] methyl ester | intracellular | 1.1.1.100 | VEA_RS16880 [VEA_000369] or VEA_RS18005 [VEA_000603] or VEA_RS22705 [VEA_001551] or fabG [VEA_002996] or VEA_RS09085 [VEA_003354] or fabG [VEA_004077] | -
3-hydroxypimeloyl-[acp]-methyl-ester hydro-lyase | H2O + Enoylpimeloyl-[acp] methyl ester <-> 3-Hydroxypimeloyl-[acp] methyl ester | intracellular | 4.2.1.59 | fabZ [VEA_002758] | -

Genes: birA, bioB, bioD, MetaCyc_GJJG_2366_MONOMER, bioA, MetaCyc_GJJG_2370_MONOMER, MetaCyc_GJJG_2846_MONOMER, bioF, MetaCyc_GJJG_3355_MONOMER, MetaCyc_GJJG_2368_MONOMER, bioH, bioC, VEA_RS16880, VEA_RS18005, VEA_RS22705, fabG, VEA_RS09085, fabZ, fabB, VEA_RS12635, fabF, VEA_RS12650

Subsystem: Biotin metabolism